Organism: Kumtagia ephedrae. Proteins placed by automatic annotation (unreviewed entries).

Sub-pathway: (S)-dihydroorotate from bicarbonate
Step 1 of 3: carbamoyl-phosphate synthase (glutamine-hydrolyzing) (EC 6.3.5.5); glutaminase (EC 3.5.1.2). Genes: carA (C7I84_10995, A0A2P7SDD2)
  hydrogencarbonate + L-glutamine + 2 ATP + H2O = carbamoyl phosphate + L-glutamate + 2 ADP + phosphate + 2 H(+) [RHEA:18633]
  L-glutamine + H2O = L-glutamate + NH4(+) [RHEA:15889]
Step 1 of 3: carbamoyl-phosphate synthase (glutamine-hydrolyzing) (EC 6.3.5.5); carbamoyl-phosphate synthase (ammonia) (EC 6.3.4.16). Genes: carB (C7I84_10925, A0A2P7SDC1)
  hydrogencarbonate + L-glutamine + 2 ATP + H2O = carbamoyl phosphate + L-glutamate + 2 ADP + phosphate + 2 H(+) [RHEA:18633]
  hydrogencarbonate + NH4(+) + 2 ATP = carbamoyl phosphate + 2 ADP + phosphate + 2 H(+) [RHEA:18029]
Step 2 of 3: aspartate carbamoyltransferase (EC 2.1.3.2). Genes: pyrB (C7I84_09570, A0A2P7SH94)
  carbamoyl phosphate + L-aspartate = N-carbamoyl-L-aspartate + phosphate + H(+) [RHEA:20013]

Sub-pathway: orotate from (S)-dihydroorotate (quinone route)
Step 1 of 1: dihydroorotate dehydrogenase (quinone) (EC 1.3.5.2). Genes: pyrD (C7I84_23960, A0A2P7RXB7)
  (S)-dihydroorotate + a quinone = orotate + a quinol [RHEA:30187]

Sub-pathway: UMP from orotate
Step 1 of 2: orotate phosphoribosyltransferase (EC 2.4.2.10). Genes: pyrE (C7I84_27930, A0A2P7RLC9)
  orotidine 5'-phosphate + diphosphate = orotate + 5-phospho-alpha-D-ribose 1-diphosphate [RHEA:10380]
Step 2 of 2: orotidine-5'-phosphate decarboxylase (EC 4.1.1.23). Genes: pyrF (C7I84_16430, A0A2P7S6K3)
  orotidine 5'-phosphate + H(+) = UMP + CO2 [RHEA:11596]

Pathway: UMP biosynthesis via de novo pathway (pyrimidine metabolism) in Kumtagia ephedrae.
